# Carbapenem biosynthesis - Nitratireductor thuwali
KEGG pathway ntu00332
Organism: Nitratireductor thuwali (Prokaryotes > Bacteria > Alphaproteobacteria > Nitratireductor)
The steps and any description are KEGG's general ones. This genome's genes are matched to them by orthology.
Class: Metabolism > Biosynthesis of other secondary metabolites

Carbapenems are broad-spectrum beta-lactam antibiotics, which are often considered as the antibiotics of last resort. A naturally occurring carbapenem, thienamycin, was first discovered in Streptomyces cattleya. This diagram shows how a simple carbapenem, carbapenem-3-carboxylate, is synthesized from malonyl-CoA and pyrroline-5-carboxylate. For structurally complex carbapenems, such as thienamycin, olivanic acid, epi-thienamycin and carbapenems of the OA-6129 group, uncertainty remains about the mechanism and timing for the inversion of the C-5 carbapenam bridgehead, the desaturation of the C-2/C-3 bond and the attachment of the C-2 and C-6 side chains.

Reactions
* L-Glutamate => L-Glutamyl 5-phosphate. ATP + L-Glutamate <=> ADP + L-Glutamyl 5-phosphate (R00239, EC 2.7.2.11). Catalysed by glutamate 5-kinase: proB (NTH_01994).
* L-Glutamyl 5-phosphate => L-Glutamate 5-semialdehyde. L-Glutamate 5-semialdehyde + Orthophosphate + NADP+ <=> L-Glutamyl 5-phosphate + NADPH + H+ (R03313, EC 1.2.1.41). Catalysed by glutamate-5-semialdehyde dehydrogenase: proA_3 (NTH_01995).
